A KEGG organism pathway
Organism: Sphingomonas donggukensis (Prokaryotes > Bacteria > Alphaproteobacteria > Sphingomonas)
Derived from the reference map by orthology, which does not show that the pathway is active here.

Reaction sequence 1 (genes listed for only part of it):
1. D-Glyceraldehyde 3-phosphate + Pyruvate <=> 1-Deoxy-D-xylulose 5-phosphate. Pyruvate + D-Glyceraldehyde 3-phosphate <=> 1-Deoxy-D-xylulose 5-phosphate + CO2 (R05636, EC 2.2.1.7). Catalysed by 1-deoxy-D-xylulose-5-phosphate synthase: dxs (M9980_02785).
2. 1-Deoxy-D-xylulose 5-phosphate => 2-C-Methyl-D-erythritol 4-phosphate. 2-C-Methyl-D-erythritol 4-phosphate + NADP+ <=> 1-Deoxy-D-xylulose 5-phosphate + NADPH + H+ (R05688, EC 1.1.1.267). Catalysed by 1-deoxy-D-xylulose-5-phosphate reductoisomerase: M9980_05125.
3. 2-C-Methyl-D-erythritol 4-phosphate => 4-(Cytidine 5'-diphospho)-2-C-methyl-D-erythritol. 2-C-Methyl-D-erythritol 4-phosphate + CTP <=> 4-(Cytidine 5'-diphospho)-2-C-methyl-D-erythritol + Diphosphate (R05633, EC 2.7.7.60). Catalysed by 2-C-methyl-D-erythritol 4-phosphate cytidylyltransferase / 2-C-methyl-D-erythritol 2,4-cyclodiphosphate synthase: M9980_05255.
4. 4-(Cytidine 5'-diphospho)-2-C-methyl-D-erythritol => 2-Phospho-4-(cytidine 5'-diphospho)-2-C-methyl-D-erythritol. 4-(Cytidine 5'-diphospho)-2-C-methyl-D-erythritol + ATP <=> 2-Phospho-4-(cytidine 5'-diphospho)-2-C-methyl-D-erythritol + ADP (R05634, EC 2.7.1.148). Catalysed by 4-diphosphocytidyl-2-C-methyl-D-erythritol kinase: M9980_04400.
5. 2-Phospho-4-(cytidine 5'-diphospho)-2-C-methyl-D-erythritol => 2-C-Methyl-D-erythritol 2,4-cyclodiphosphate. 2-Phospho-4-(cytidine 5'-diphospho)-2-C-methyl-D-erythritol <=> 2-C-Methyl-D-erythritol 2,4-cyclodiphosphate + CMP (R05637, EC 4.6.1.12). Catalysed by 2-C-methyl-D-erythritol 4-phosphate cytidylyltransferase / 2-C-methyl-D-erythritol 2,4-cyclodiphosphate synthase: M9980_05255.
6. 2-C-Methyl-D-erythritol 2,4-cyclodiphosphate => 1-Hydroxy-2-methyl-2-butenyl 4-diphosphate. 2-C-Methyl-D-erythritol 2,4-cyclodiphosphate + 2 Reduced ferredoxin <=> 1-Hydroxy-2-methyl-2-butenyl 4-diphosphate + H2O + 2 Oxidized ferredoxin (R08689, EC 1.17.7.1). Catalysed by (E)-4-hydroxy-3-methylbut-2-enyl-diphosphate synthase: ispG (M9980_08510). Alternatively: 1-Hydroxy-2-methyl-2-butenyl 4-diphosphate + H2O + Oxidized flavodoxin <=> 2-C-Methyl-D-erythritol 2,4-cyclodiphosphate + Reduced flavodoxin (R10859, EC 1.17.7.3). Catalysed by (E)-4-hydroxy-3-methylbut-2-enyl-diphosphate synthase: ispG.
7. 1-Hydroxy-2-methyl-2-butenyl 4-diphosphate => Isopentenyl diphosphate. 1-Hydroxy-2-methyl-2-butenyl 4-diphosphate + 2 Reduced ferredoxin + 2 H+ <=> Isopentenyl diphosphate + 2 Oxidized ferredoxin + H2O (R05884, EC 1.17.7.4). Catalysed by 4-hydroxy-3-methylbut-2-en-1-yl diphosphate reductase: ispH (M9980_01810).
8. Isopentenyl diphosphate <=> Dimethylallyl diphosphate. Reaction R01123. No gene is listed for this step.

Reaction sequence 2 (genes listed for only part of it):
1. Dimethylallyl diphosphate + Isopentenyl diphosphate => Geranyl diphosphate. Dimethylallyl diphosphate + Isopentenyl diphosphate <=> Diphosphate + Geranyl diphosphate (R01658, EC 2.5.1.1). Catalysed by farnesyl diphosphate synthase: M9980_02145.
2. Geranyl diphosphate + Isopentenyl diphosphate => trans,trans-Farnesyl diphosphate. Geranyl diphosphate + Isopentenyl diphosphate <=> Diphosphate + trans,trans-Farnesyl diphosphate (R02003, EC 2.5.1.10). Catalysed by farnesyl diphosphate synthase: M9980_02145.
3. trans,trans-Farnesyl diphosphate + Isopentenyl diphosphate => Geranylgeranyl diphosphate. Reaction R02061. No gene is listed for this step.

Further reactions:
* Acetyl-CoA <=> Acetoacetyl-CoA. 2 Acetyl-CoA <=> CoA + Acetoacetyl-CoA (R00238, EC 2.3.1.16, 2.3.1.9). Catalysed by acetyl-CoA C-acetyltransferase: M9980_01500, M9980_03445, M9980_13350, M9980_14180.
* 1-Hydroxy-2-methyl-2-butenyl 4-diphosphate => Dimethylallyl diphosphate. Dimethylallyl diphosphate + 2 Oxidized ferredoxin + H2O <=> 1-Hydroxy-2-methyl-2-butenyl 4-diphosphate + 2 Reduced ferredoxin + 2 H+ (R08210, EC 1.17.7.4). Catalysed by 4-hydroxy-3-methylbut-2-en-1-yl diphosphate reductase: ispH.
* trans,trans-Farnesyl diphosphate => di-trans,poly-cis-Undecaprenyl diphosphate. trans,trans-Farnesyl diphosphate + 8 Isopentenyl diphosphate <=> di-trans,poly-cis-Undecaprenyl diphosphate + 8 Diphosphate (R06447, EC 2.5.1.31). Catalysed by undecaprenyl diphosphate synthase: uppS (M9980_05115).
* trans,trans-Farnesyl diphosphate => all-trans-Octaprenyl diphosphate. trans,trans-Farnesyl diphosphate + 5 Isopentenyl diphosphate <=> all-trans-Octaprenyl diphosphate + 5 Diphosphate (R09248, EC 2.5.1.90). Catalysed by octaprenyl-diphosphate synthase: M9980_10605.

Compounds on the reference map, across all species:
Pyruvate; Acetyl-CoA; D-Glyceraldehyde 3-phosphate; Isopentenyl diphosphate; Dimethylallyl diphosphate; Acetoacetyl-CoA; Geranyl diphosphate; Geranylgeranyl diphosphate; (S)-3-Hydroxy-3-methylglutaryl-CoA; (R)-Mevalonate; trans,trans-Farnesyl diphosphate; (R)-5-Phosphomevalonate; (2E,6E)-Farnesol; (R)-5-Diphosphomevalonate; all-trans-Hexaprenyl diphosphate; cis-1,4-Polyisoprene; 2-trans,6-trans-Farnesal; all-trans-Nonaprenyl diphosphate; all-trans-Octaprenyl diphosphate; all-trans-Heptaprenyl diphosphate; Protein C-terminal S-farnesyl-L-cysteine; di-trans,poly-cis-Undecaprenyl diphosphate; Protein C-terminal S-farnesyl-L-cysteine methyl ester; Phytyl diphosphate; ditrans,polycis-Polyprenyl diphosphate; Polyprenol; 2-C-Methyl-D-erythritol 4-phosphate; 4-(Cytidine 5'-diphospho)-2-C-methyl-D-erythritol; 2-Phospho-4-(cytidine 5'-diphospho)-2-C-methyl-D-erythritol; 1-Deoxy-D-xylulose 5-phosphate; 2-C-Methyl-D-erythritol 2,4-cyclodiphosphate; 1-Hydroxy-2-methyl-2-butenyl 4-diphosphate; Isoprene; 2-cis,6-trans-Farnesyl diphosphate; all-trans-Decaprenyl diphosphate; trans,octacis-Decaprenyl diphosphate; Farnesylcysteine; 2-cis,6-cis-Farnesyl diphosphate; tritrans,heptacis-Undecaprenyl diphosphate; trans,polycis-Polyprenyl diphosphate; S-Farnesyl protein; trans,trans-Farnesyl phosphate; Isopentenyl phosphate; (R)-Mevalonate 3-phosphate; (R)-Mevalonate 3,5-bisphosphate; trans-Anhydromevalonate 5-phosphate

The pathway described above: Terpenoid backbone biosynthesis - Sphingomonas donggukensis
KEGG pathway sdon00900
Class: Metabolism > Metabolism of terpenoids and polyketides

Terpenoids, also known as isoprenoids, are a large class of natural products consisting of isoprene (C5) units. There are two biosynthetic pathways, the mevalonate pathway and the non-mevalonate pathway or the MEP/DOXP pathway, for the terpenoid building blocks: isopentenyl diphosphate (IPP) and dimethylallyl diphosphate (DMAPP). The action of prenyltransferases then generates higher-order building blocks: geranyl diphosphate (GPP), farsenyl diphosphate (FPP), and geranylgeranyl diphosphate (GGPP), which are the precursors of monoterpenoids (C10), sesquiterpenoids (C15), and diterpenoids (C20), respectively. Condensation of these building blocks gives rise to the precursors of sterols (C30) and carotenoids (C40). The MEP/DOXP pathway is absent in higher animals and fungi, but in green plants the MEP/DOXP and mevalonate pathways co-exist in separate cellular compartments. The MEP/DOXP pathway, operating in the plastids, is responsible for the formation of essential oil monoterpenes and linalyl acetate, some sesquiterpenes, diterpenes, and carotenoids and phytol. The mevalonate pathway, operating in the cytosol, gives rise to triterpenes, sterols, and most sesquiterpenes.

Related pathways:
* Glycolysis / Gluconeogenesis; Ubiquinone and other terpenoid-quinone biosynthesis; Cysteine and methionine metabolism; Carotenoid biosynthesis
